A KEGG organism pathway
Organism: Acyrthosiphon pisum (pea aphid) (Eukaryotes > Animals > Insects > other Insecta)
The steps and any description are KEGG's general ones. This genome's genes are matched to them by orthology.

[Interactions and regulation (reference wiring, genes placed by orthology)]
The complex of Abi + HSPC300 + Hem + Cyfip activates Arpc5 group (Arpc5, Arpc4, Arpc3A, Arpc1, Arp3, Arp2, Arpc2).
Arpc5 group activates 100145822 [ACTB_G1] group (100145822 [ACTB_G1], 100165066 [ACTB_G1], 100166065 [ACTB_G1], 100169280 [ACTB_G1]).
wg group (wg, 100159117 [WNT16], 100164094 [WNT4], 100159863 [WNT5], 100162376 [WNT5], 100574026 [WNT5], 100168810 [WNT7]) activates the complex of 100163985 [LRP5_6] + fz2/100166935 [FZD1_7].
The complex of 100163985 [LRP5_6] + fz2/100166935 [FZD1_7] activates dsh.
dsh inhibits the complex of 100168568 [GSK3B] + Axn + 100166146 [APC].
p120ctn activates 100163912 [VAV].
p120ctn inhibits 100160039 [RHOA]/100162082 [RHOA]/100165277 [RHOA].
100163912 [VAV] activates Cdc42 and Mtl/100165022 [RAC1]/100168858 [RAC1].
100160039 [RHOA]/100162082 [RHOA]/100165277 [RHOA] activates Rok.
arm/100162045 [CTNNB1] indirectly activates arm/100162045 [CTNNB1].
arm/100162045 [CTNNB1] dissociates from alpha-Cat.
arm/100162045 [CTNNB1] activates the complex of pan + nej.
100168568 [GSK3B] inhibits arm/100162045 [CTNNB1] by phosphorylation.
Axn activates the complex of 100168568 [GSK3B] + 100166146 [APC] + CkIalpha.
p120ctn activates RhoGAPp190.
RhoGAPp190 inhibits 100160039 [RHOA]/100162082 [RHOA]/100165277 [RHOA].
arm/100162045 [CTNNB1] binds alpha-Cat.
alpha-Cat binds jub, 100145822 [ACTB_G1] group and cno group (cno, pyd, Vinc, Actn).
alpha-Cat activates the complex of kibra + Mer.
jub indirectly activates the complex of sd + yki.
jub inhibits the complex of 100161589 [LATS1_2] + mats/100158829 [MOB1].
The complex of 100161589 [LATS1_2] + mats/100158829 [MOB1] inhibits the complex of sd + yki by phosphorylation.
cno group binds 100145822 [ACTB_G1] group.
kibra activates the complex of 100161589 [LATS1_2] + mats/100158829 [MOB1].
Mer activates the complex of sav + hpo/100165384 [STK3].
The complex of sav + hpo/100165384 [STK3] activates 100161589 [LATS1_2] by phosphorylation.
Tao activates lic by phosphorylation.
lic activates 100169493 [P38]/103310400 [P38] by phosphorylation.
100169493 [P38]/103310400 [P38] activates Tao.
Egfr indirectly activates Ras64B/Ras85D/100160392 [MRAS].
Dsor1 activates rl by phosphorylation.
The complex of Abi + HSPC300 + Hem + Cyfip activates Arpc5 group.
100145822 [ACTB_G1] group indirectly activates 100160775 [GABRB]/100165592 [GABRB].
100161448 [ERBIN] inhibits Sur-8/100574712 [SHOC2].
Sur-8/100574712 [SHOC2] activates Ras64B/Ras85D/100160392 [MRAS].
100158791 [PCDH15] binds the complex of Tmhs/100159230 [LHFPL]/100574734 [LHFPL] + 103309167 [TMIE] + 100164607 [TMC]/100165476 [TMC] + Cib2.
100568632 [USH1G] binds Myo61F group (Myo61F, Myo31DF, ck, 100168800 [MYO1]).
wg group activates the complex of 100163985 [LRP5_6] + fz2/100166935 [FZD1_7].
The complex of 100163985 [LRP5_6] + fz2/100166935 [FZD1_7] indirectly activates arm/100162045 [CTNNB1].
arm/100162045 [CTNNB1] activates the complex of pan + nej.
ds binds ft.
ft binds Atg101, the complex of 100165785 [MPDZ] + sdt and Gug.
stan binds the complex of stan + Vang.
kug binds Gug, Abi group (Abi, Hem, Cyfip, HSPC300) and ena.
Vang activates 100159889 [PRICKLE].
100159863 [WNT5]/100162376 [WNT5]/100574026 [WNT5] activates the complex of stan + fz2/100166935 [FZD1_7].
The complex of stan + fz2/100166935 [FZD1_7] activates the complex of dsh + dgo.
The complex of dsh + dgo activates DAAM.
The complex of dsh + dgo indirectly activates Mtl/100165022 [RAC1]/100168858 [RAC1].
DAAM dissociates from 100160039 [RHOA]/100162082 [RHOA]/100165277 [RHOA].
100160039 [RHOA]/100162082 [RHOA]/100165277 [RHOA] indirectly activates bsk.
Mtl/100165022 [RAC1]/100168858 [RAC1] indirectly activates bsk.

[Genes]
p120ctn (100167447): catenin delta-2 isoform X2 [K23491]
100163912: protein vav isoform X1 [K05730]
Cdc42 (100145828): cell division cycle 42 [K04393]
Mtl (100163291): ras-related C3 botulinum toxin substrate 1 [K04392]
100165022: ras-related C3 botulinum toxin substrate 1 isoform Rac1-like [K04392]
100168858: ras-related protein Rac1 [K04392]
100160039: transforming protein Rho-like [K04513]
100162082: transforming protein Rho-like [K04513]
100165277: ras-like GTP-binding protein Rho1 [K04513]
Rok (100164812): rho-associated protein kinase 2 isoform X3 [K04514; EC 2.7.11.39]
100162045: armadillo segment polarity protein isoform X1 [K02105]
arm (100166193): armadillo segment polarity protein isoform X1 [K02105]
100164094: protein Wnt-11b-like [K00408]
100159863: protein Wnt-1 [K00444]
100162376: protein Wnt-5b [K00444]
100574026: LOW QUALITY PROTEIN: protein Wnt-5b-like [K00444]
100168810: protein Wnt-2 [K00572]
100159117: protein Wnt-16 [K01558]
wg (100162071): protein Wnt-1 [K03209]
fz2 (100162853): frizzled-5 [K02375]
100166935: frizzled-2 [K02432]
100163985: LOW QUALITY PROTEIN: low-density lipoprotein receptor-related protein 5 [K03068]
dsh (100166217): segment polarity protein dishevelled homolog DVL-3 isoform X1 [K02353]
100168568: LOW QUALITY PROTEIN: protein kinase shaggy [K03083; EC 2.7.11.26]
Axn (100167569): axin isoform X3 [K02157]
100166146: uncharacterized protein LOC100166146 isoform X1 [K02085]
pan (100161896): protein pangolin, isoforms A/H/I/S isoform X6 [K04491]
nej (100162127): histone acetyltransferase p300 [K04498; EC 2.3.1.48]
alpha-Cat (100161018): catenin alpha isoform X2 [K05691]
Cact (100165906): cactus [K04734]
kibra (100168892): protein kibra isoform X1 [K16685]
Mer (100163826): merlin [K16684]
100158829: MOB kinase activator 1B-like [K06685]
mats (100160461): MOB kinase activator-like 1 [K06685]
100161589: serine/threonine-protein kinase Warts [K08791; EC 2.7.11.1]
100165384: serine/threonine-protein kinase 3-like [K04412]
hpo (100168569): serine/threonine-protein kinase 3 [K04412]
sav (100167601): scaffold protein salvador isoform X1 [K16686]
yki (100162199): transcriptional coactivator YAP1 [K16687]
sd (100160350): transcriptional enhancer factor TEF-1 isoform X3 [K09448]
jub (100164991): Wilms tumor protein 1-interacting protein [K16682]
100145822: actin related protein 1 [K05692]
100165066: actin-87E [K05692]
100166065: actin-42A [K05692]
100169280: actin related protein 1 [K05692]
cno (100169483): afadin isoform X2 [K05702]
pyd (100161207): tight junction protein ZO-2 isoform X3 [K05701]
Vinc (100167107): vinculin [K05700]
Actn (100159279): alpha-actinin, sarcomeric isoform X1 [K05699]
RhoGAPp190 (100168100): rho GTPase-activating protein 190 isoform X3 [K05732]
Egfr (100168353): epidermal growth factor receptor isoform X1 [K04361; EC 2.7.10.1]
100160364: hemicentin-1 [K04362; EC 2.7.10.1]
Cad96Ca (100164198): tyrosine kinase receptor Cad96Ca [K04362; EC 2.7.10.1]
Ras85D (100159403): K-ras-like [K07827]
100160392: ras-related protein M-Ras [K07831]
Ras64B (100164579): ras-like protein 2 [K07830]
Dsor1 (100159396): dual specificity mitogen-activated protein kinase kinase dSOR1 [K04368; EC 2.7.12.2]
rl (100161230): mitogen-activated protein kinase 1 [K04371; EC 2.7.11.24]
100161448: erbin [K12796]
Sur-8 (100162395): leucine-rich repeat protein soc-2 homolog [K19613]
100574712: leucine-rich repeat protein SHOC-2 isoform X1 [K19613]
14-3-3zeta (100161970): 14-3-3 protein zeta [K16197]
103310212: 14-3-3-like protein [K16197]
14-3-3epsilon (100161283): 14-3-3 protein epsilon [K06630]
Hem (100165525): membrane-associated protein Hem [K05750]
Abi (100165377): abl interactor 2 [K05751]
Cyfip (100159491): cytoplasmic FMR1-interacting protein [K05749]
HSPC300 (107884925): protein BRICK1 [K05752]
Arp2 (100166242): actin-related protein 2 [K17260]
Arp3 (100160585): actin-related protein 3 [K18584]
Arpc1 (100166913): actin-related protein 2/3 complex subunit 1A [K05757]
Arpc2 (100168789): probable actin-related protein 2/3 complex subunit 2 [K05758]
Arpc3A (100159878): actin-related protein 2/3 complex subunit 3 [K05756]
Arpc4 (100160504): actin-related protein 2/3 complex subunit 4 [K05755]
Arpc5 (100160989): actin-related protein 2/3 complex subunit 5-B [K05754]
Fak (100160998): focal adhesion kinase 1 isoform X2 [K05725; EC 2.7.10.2]
CkIalpha (100166787): casein kinase I isoform alpha [K08957; EC 2.7.11.1]
Kul (100163716): disintegrin and metalloproteinase domain-containing protein 10 [K06704; EC 3.4.24.81]
kuz (100166223): disintegrin and metalloproteinase domain-containing protein 10 isoform X1 [K06704; EC 3.4.24.81]
pen-2 (100165248): presenilin enhancer 2 [K06170]
100167489: nicastrin [K06171]
aph-1 (107883565): gamma-secretase subunit Aph-1 [K06172]
100163362: serine/threonine-protein phosphatase alpha-2 isoform [K06269; EC 3.1.3.16]
100164165: serine/threonine-protein phosphatase PP1-beta catalytic subunit [K06269; EC 3.1.3.16]
100167086: serine/threonine-protein phosphatase PP1-like [K06269; EC 3.1.3.16]
100573904: tyrosine-protein kinase Dnt [K05128; EC 2.7.10.1]
dnt (103310684): tyrosine-protein kinase RYK [K05128; EC 2.7.10.1]
Tao (100161297): serine/threonine-protein kinase Tao isoform X1 [K04429; EC 2.7.11.1]
lic (100164531): dual specificity mitogen-activated protein kinase kinase 6 [K04432; EC 2.7.12.2]
100169493: mitogen-activated protein kinase p38b isoform X1 [K04441; EC 2.7.11.24]
103310400: mitogen-activated protein kinase p38b [K04441; EC 2.7.11.24]
100160775: gamma-aminobutyric acid receptor subunit beta isoform X1 [K05181]
100165592: gamma-aminobutyric acid receptor subunit beta isoform X1 [K05181]
100158791: LOW QUALITY PROTEIN: cadherin-99C [K16500]
100568632: Usher syndrome type-1G protein homolog [K21878]
ck (100168135): myosin-VIIa isoform X2 [K10359]
Myo61F (100158794): unconventional myosin IC [K10356]
Myo31DF (100166219): unconventional myosin ID [K10356]
100168800: unconventional myosin-Ia [K10356]
Tmhs (100158718): LHFPL tetraspan subfamily member 3 protein [K23893]
100159230: uncharacterized protein LOC100159230 [K23893]
100574734: LHFPL tetraspan subfamily member 1 protein [K23893]
103309167: transmembrane inner ear expressed protein [K23907]
100164607: transmembrane channel-like protein 7 [K21988]
100165476: transmembrane channel-like protein 2 [K21988]
Cib2 (100160560): calcium and integrin-binding family member 3 [K23837]
ds (100167672): protein dachsous [K16507]
ft (100165518): cadherin-related tumor suppressor [K16669]
Atg101 (100164875): angiomotin isoform X2 [K06104]
100165785: multiple PDZ domain protein isoform X1 [K06095]
sdt (100158931): MAGUK p55 subfamily member 5 isoform X1 [K06091]
Gug (100168816): arginine-glutamic acid dipeptide repeats protein [K05628]
kug (100164473): fat-like cadherin-related tumor suppressor homolog isoform X2 [K16506]
ena (100164896): protein enabled isoform X3 [K05746]
stan (100160214): protocadherin-like wing polarity protein stan isoform X1 [K04600]
Vang (100166671): vang-like protein 2 isoform X2 [K04510]
100159889: protein prickle isoform X1 [K04511]
dgo (100568795): ankyrin repeat domain-containing protein 6 [K21435]
DAAM (100160941): disheveled-associated activator of morphogenesis 1 isoform X1 [K04512]
bsk (100163276): stress-activated protein kinase JNK isoform X2 [K04440; EC 2.7.11.24]

The pathway described above: Cadherin signaling - Acyrthosiphon pisum (pea aphid)
KEGG pathway api04519
